Organism: Homo sapiens
Category: Metabolic

Summary:
4-Methylnonanoylcarnitine is an acylcarnitine. The general role of acylcarnitines is to transport acyl-groups, organic acids and fatty acids, from the cytoplasm into the mitochondria so that they can be broken down to produce energy. As part of this process, 4-methylnonanoic acid is first transported into the cell via the long-chain fatty acid transport protein 1 (FATP1). Once inside the cell it undergoes a reaction to form an acyl-CoA derivative called 4-methylnonanoyl-CoA. This reaction is facilitated by the long-chain fatty-acid CoA ligase 1 protein, which adds a CoA moiety to appropriate acyl groups. Many acyl-CoA groups will then further react with other zwitterionic compounds such as carnitine (to form acylcarnitines) and amino acids (to form acyl amides). The carnitine needed to form acylcarnitines inside the cell is transported into the cell by the organic cation/carnitine transporter 2. In forming an acylcarnitine derivative, 4-methylnonanoyl-CoA reacts with L-carnitine to form 4-methylnonanoylcarnitine. This reaction is catalyzed by carnitine O-palmitoyltransferase. This enzyme resides in the mitochondrial outer membrane. While this reaction takes place, the 4-methylnonanoylcarnitine is moved into the mitochondrial intermembrane space. Following the reaction, the newly synthesized acylcarnitine is transported into the mitochondrial matrix by a mitochondrial carnitine/acylcarnitine carrier protein found in the mitochondrial inner membrane. Once in the matrix, 4-methylnonanoylcarnitine can react with the carnitine O-palmitoyltransferase 2 enzyme found in the mitochondrial inner membrane to once again form 4-methylnonanoyl-CoA and L-carnitine. 4-Methylnonanoyl-CoA then enters into the mitochondrial beta-oxidation pathway to form aceytl-CoA. Acetyl-CoA can go on to enter the TCA cycle, or it can react with L-carnitine to form L-acetylcarnitine in a reaction catalyzed by Carnitine O-acetyltransferase. This reaction can occur in both directions, and L-acetylcarnitine and CoA can react to form acetyl-CoA and L-carnitine in certain circumstances. Finally, acetyl-CoA in the cytosol can be catalyzed by acetyl-CoA carboxylase 1 to form malonyl-CoA, which inhibits the action of carnitine O-palmitoyltransferase 1, thereby preventing 4-methylnonanoylcarnitine from forming and thereby preventing it from being transported into the mitochondria.

Reactions among these elements:
1. Malonyl-CoA => Acetyl-CoA + Carbon dioxide; catalysed by Malonyl-CoA decarboxylase, mitochondrial (MLYCD)
2. Acetyl-CoA + L-Carnitine <=> L-Acetylcarnitine + Coenzyme A; catalysed by Carnitine O-acetyltransferase (CRAT)
3. L-Acetylcarnitine + L-Carnitine => Acetyl-CoA + Coenzyme A; catalysed by Carnitine O-acetyltransferase (CRAT)
4. Acetyl-CoA => Malonyl-CoA; catalysed by Acetyl-CoA carboxylase 1 (ACACA)

Proteins:
Carnitine O-palmitoyltransferase 1, liver isoform (CPT1A, P50416); Long-chain fatty acid transport protein 1 (SLC27A1, Q6PCB7); Mitochondrial carnitine/acylcarnitine carrier protein (SLC25A20, O43772); Long-chain-fatty-acid--CoA ligase 1 (ACSL1, P33121); Acetyl-CoA carboxylase 1 (ACACA, Q13085); Malonyl-CoA decarboxylase, mitochondrial (MLYCD, O95822); Carnitine O-palmitoyltransferase 2, mitochondrial (CPT2, P23786); Carnitine O-acetyltransferase (CRAT, P43155); Transporter

Genes in the diagram:
SLC22A5

Compounds and other labels in the diagram:
4-Methylnonanoic acid; Acetyl-CoA; Adenosine monophosphate; Adenosine triphosphate; Biotin; Carbon dioxide; Coenzyme A; Fatty Acids; L-Acetylcarnitine; L-Carnitine; Magnesium; Malonyl-CoA; Manganese; Pyrophosphate

References:
PMID 1607358, PMID 8584017, PMID 14702039, PMID 12189492, PMID 7892212

Pathway: Acylcarnitine 4-Methylnonanoylcarnitine (SMP0123583, PW125039)